(R)-mevalonate biosynthesis in Sodiomyces alkalinus F11

Class: Metabolic intermediate biosynthesis. Proteins placed by automatic annotation (unreviewed entries).

Sub-pathway: (R)-mevalonate from acetyl-CoA
Step 3 of 3: hydroxymethylglutaryl-CoA reductase (NADPH) (EC 1.1.1.34). Genes: SODALDRAFT_339106 (A0A3N2PYM0)
  (R)-mevalonate + 2 NADP(+) + CoA = (3S)-3-hydroxy-3-methylglutaryl-CoA + 2 NADPH + 2 H(+) [RHEA:15989]
